Threonine biosynthesis in Modestobacter marinus BC501

Genome GCF_000306785.1 (Actinomycetota); 2 of 3 orthologous groups present.

- ThrB, Homoserine kinase (COG0083; EC 2.7.1.39): MODMU_RS21535 (WP_041795524.1, 317 aa)
- ThrC, Threonine synthase (COG0498; EC 4.2.3.1): MODMU_RS03765 (WP_041795879.1, 431 aa), MODMU_RS21540 (WP_014742503.1, 361 aa)
Not found in this genome: SrkA (COG2334)
